# Cornified envelope formation - Stereum hirsutum
KEGG pathway shs04382
Organism: Stereum hirsutum (Eukaryotes > Fungi > Basidiomycetes > Agaricomycetes)
Derived from the reference map by orthology, which does not show that the pathway is active here.
Class: Organismal Systems > Development and regeneration

Genes:
STEHIDRAFT_120828: serine palmitoyltransferase [K00654; EC 2.3.1.50]
STEHIDRAFT_121194: serine palmitoyltransferase 2 [K00654; EC 2.3.1.50]
STEHIDRAFT_96806: serine palmitoyltransferase 2 [K00654; EC 2.3.1.50]
STEHIDRAFT_102930: oxidoreductase [K04708; EC 1.1.1.102]
STEHIDRAFT_167637: oxidoreductase [K04708; EC 1.1.1.102]
STEHIDRAFT_171352: oxidoreductase [K04708; EC 1.1.1.102]
STEHIDRAFT_49247: oxidoreductase [K04708; EC 1.1.1.102]
STEHIDRAFT_117576: glycosyltransferase family 21 protein [K00720; EC 2.4.1.80]
STEHIDRAFT_106361: alpha/beta-hydrolase [K08726; EC 3.3.2.10, 3.1.3.76]
STEHIDRAFT_122857: alpha/beta-hydrolase [K08726; EC 3.3.2.10, 3.1.3.76]
STEHIDRAFT_61089: alpha/beta-hydrolase [K08726; EC 3.3.2.10, 3.1.3.76]
STEHIDRAFT_80676: alpha/beta-hydrolase [K08726; EC 3.3.2.10, 3.1.3.76]
STEHIDRAFT_81610: alpha/beta-hydrolase [K08726; EC 3.3.2.10, 3.1.3.76]
STEHIDRAFT_90754: serine/threonine specific protein phosphatase Sit4 [K04382; EC 3.1.3.16]
STEHIDRAFT_89502: ARM repeat-containing protein [K03456]
STEHIDRAFT_87376: protein phosphatase 2A regulatory
STEHIDRAFT_119175: protein phosphatase 2A regulatory
STEHIDRAFT_141376: peptidase C1B bleomycin hydrolase [K01372; EC 3.4.22.40]
